Adenosylcobalamin biosynthesis in Paenactinomyces guangxiensis

Class: Cofactor biosynthesis. Proteins placed by automatic annotation (unreviewed entries).

Sub-pathway: cob(II)yrinate a,c-diamide from sirohydrochlorin (anaerobic route)
Step 10 of 10: cobyrinate a,c-diamide synthase (glutamine-hydrolyzing) (EC 6.3.5.11). Genes: cbiA (H1191_10050, A0A7W1WRI0)
  cob(II)yrinate + 2 L-glutamine + 2 ATP + 2 H2O = cob(II)yrinate a,c diamide + 2 L-glutamate + 2 ADP + 2 phosphate + 2 H(+) [RHEA:26289]

Sub-pathway: adenosylcobalamin from cob(II)yrinate a,c-diamide
Step 2 of 7: corrinoid adenosyltransferase (EC 2.5.1.17). Genes: H1191_10925 (A0A7W1WRV6)
  2 cob(II)yrinate a,c diamide + reduced [electron-transfer flavoprotein] + 2 ATP = 2 adenosylcob(III)yrinate a,c-diamide + 2 triphosphate + oxidized [electron-transfer flavoprotein] + 3 H(+) [RHEA:11528]
  2 cob(II)alamin + reduced [electron-transfer flavoprotein] + 2 ATP = 2 adenosylcob(III)alamin + 2 triphosphate + oxidized [electron-transfer flavoprotein] + 3 H(+) [RHEA:28671]
Step 5 of 7: adenosylcobinamide-phosphate guanylyltransferase (EC 2.7.7.62); adenosylcobinamide kinase (EC 2.7.1.156). Genes: cobU (H1191_00550, A0A7W1WMV1)
  adenosylcob(III)inamide phosphate + GTP + H(+) = adenosylcob(III)inamide-GDP + diphosphate [RHEA:22712]
  adenosylcob(III)inamide + ATP = adenosylcob(III)inamide phosphate + ADP + H(+) [RHEA:15769]
  adenosylcob(III)inamide + GTP = adenosylcob(III)inamide phosphate + GDP + H(+) [RHEA:15765]
Step 7 of 7: adenosylcobinamide-GDP ribazoletransferase (EC 2.7.8.26). Genes: cobS (H1191_00555, A0A7W1WMV0)
  alpha-ribazole 5'-phosphate + adenosylcob(III)inamide-GDP = adenosylcob(III)alamin 5'-phosphate + GMP + H(+) [RHEA:23560]
  alpha-ribazole + adenosylcob(III)inamide-GDP = adenosylcob(III)alamin + GMP + H(+) [RHEA:16049]

Not placed at a step:
Member: threonine-phosphate decarboxylase (EC 4.1.1.81). Genes: H1191_00545 (A0A7W2A6R2)
  O-phospho-L-threonine + H(+) = (R)-1-aminopropan-2-yl phosphate + CO2 [RHEA:11492]
Other members. Genes: cobD (H1191_00575, A0A7W1WN17), cobQ (H1191_10045, A0A7W1WRC9)
